# RNA biosynthesis > transcriptional regulation > Homeobox  transcription factor superfamily > transcription factor (HOX)

Organism: Brassica oleracea
Source: MapMan bin assignment (PLAZA 5.0)

Genes assigned to this bin (1):
- BolC9t53190H

Identifier: 15.5.3.7
Parent bin: RNA biosynthesis > transcriptional regulation > Homeobox  transcription factor superfamily
